A KEGG organism pathway
Organism: Hydrogenimonas thermophila (Prokaryotes > Bacteria > Campylobacterota > Hydrogenimonas)
The steps and any description are KEGG's general ones. This genome's genes are matched to them by orthology.

[Reactions]
- 1-Acyl-sn-glycerol 3-phosphate => Phosphatidate. Phosphatidate + CoA <=> 1-Acyl-sn-glycerol 3-phosphate + Acyl-CoA (R02241, EC 2.3.1.51). Catalysed by 1-acyl-sn-glycerol-3-phosphate acyltransferase: RZR91_06350, RZR91_10995.
- Acyl phosphate + sn-Glycerol 3-phosphate => 1-Acyl-sn-glycerol 3-phosphate. Acyl phosphate + sn-Glycerol 3-phosphate <=> 1-Acyl-sn-glycerol 3-phosphate + Orthophosphate (R12241, EC 2.3.1.275). Catalysed by acyl phosphate:glycerol-3-phosphate acyltransferase: plsY (RZR91_02325).
- 1,2-Diacyl-sn-glycerol => Phosphatidate. ATP + 1,2-Diacyl-sn-glycerol <=> ADP + Phosphatidate (R02240, EC 2.7.1.107). Catalysed by diacylglycerol kinase (ATP): RZR91_06620.
- Acyl-[acyl-carrier protein] => Acyl phosphate. Acyl-[acyl-carrier protein] + Orthophosphate <=> Acyl phosphate + Acyl-carrier protein (R12240, EC 2.3.1.274). Catalysed by phosphate acyltransferase: plsX (RZR91_02215).

The pathway described above: Glycerolipid metabolism - Hydrogenimonas thermophila
KEGG pathway htm00561
Class: Metabolism > Lipid metabolism
